DTTP biosynthesis in Sphingobacterium psychroaquaticum

Class: Pyrimidine metabolism. Proteins placed by automatic annotation (unreviewed entries).

Member: thymidylate synthase (EC 2.1.1.45). Genes: thyA (SAMN05660862_3562, A0A1X7L4G1)
  dUMP + (6R)-5,10-methylene-5,6,7,8-tetrahydrofolate = 7,8-dihydrofolate + dTMP [RHEA:12104]
